GRMZM2G112548 targets
Zea mays, PlantRegMap

Family: NAC
Method: promoter scan with the factor's binding motif, no further support

Genes with the motif in their promoter (525):
GRMZM2G070348, GRMZM2G146518, AC214765.3_FG001, GRMZM2G066757, GRMZM2G702519, GRMZM2G426175, GRMZM2G702697, GRMZM2G024119, GRMZM2G144671, GRMZM2G323971, GRMZM5G840614, GRMZM2G094999, GRMZM2G452142, GRMZM2G365053, GRMZM2G032706, GRMZM2G421029, GRMZM2G008290, GRMZM6G534004, MIR399a, GRMZM2G443525, GRMZM2G100315, GRMZM2G132756, GRMZM2G095826, GRMZM2G157127, GRMZM2G101080,
GRMZM2G415785, GRMZM2G158091, GRMZM2G071264, AC216891.3_FG004, GRMZM2G061700, GRMZM2G105863, GRMZM2G077307, GRMZM5G826801, AC212068.4_FG005, GRMZM2G017145, GRMZM2G017835, GRMZM2G321072, GRMZM2G095924, GRMZM5G834952, GRMZM5G810756, GRMZM2G127499, GRMZM2G035595, GRMZM5G887633, GRMZM2G083643, GRMZM2G117870, GRMZM2G439983, GRMZM2G015654, GRMZM2G027183, GRMZM2G700927, GRMZM5G827270,
GRMZM6G435553, GRMZM2G003642, GRMZM2G448715, GRMZM2G115839, GRMZM5G806975, GRMZM2G075488, GRMZM2G070172, GRMZM2G096422, GRMZM2G117999, AC149810.2_FG008, GRMZM2G165775, GRMZM2G162461, GRMZM2G391359, GRMZM2G024641, GRMZM2G397540, AC197029.3_FG003, GRMZM2G700872, GRMZM5G801949, GRMZM2G575809, GRMZM2G542044, GRMZM2G304528, GRMZM2G086573, GRMZM2G157252, GRMZM2G381169, GRMZM2G082362,
GRMZM2G102720, GRMZM2G350802, GRMZM2G111200, GRMZM2G175574, GRMZM2G082385, GRMZM2G180654, GRMZM2G158069, GRMZM2G019859, GRMZM2G396835, AC212668.2_FG001, AC200045.3_FG006, GRMZM2G055834, GRMZM2G127087, GRMZM2G434425, GRMZM2G141202, AC177908.3_FG003, GRMZM5G836990, GRMZM2G437487, GRMZM2G703751, GRMZM2G004888, GRMZM2G146041, GRMZM2G066373, GRMZM2G071277, GRMZM2G175870, GRMZM2G701180,
GRMZM2G473356, GRMZM2G066815, GRMZM2G316148, GRMZM2G140051, GRMZM2G478929, GRMZM2G154574, GRMZM2G159125, GRMZM2G039968, GRMZM2G150471, AC202435.3_FG001, GRMZM2G005583, GRMZM5G846165, GRMZM2G031477, GRMZM2G168335, GRMZM2G091243, GRMZM2G701367, GRMZM2G418031, GRMZM2G095261, GRMZM2G701066, GRMZM2G163015, GRMZM2G352132, GRMZM2G077131, GRMZM2G704242, GRMZM2G319947, AC186287.7_FG005,
GRMZM2G018855, GRMZM2G082517, AY530952.1_FG001, AC217415.3_FG004, GRMZM2G137673, GRMZM2G421491, GRMZM2G469955, GRMZM2G075132, GRMZM2G325561, AC186581.3_FG003, GRMZM2G015692, GRMZM2G459373, GRMZM2G054309, GRMZM2G343068, GRMZM2G156568, AC225555.3_FG005, AF546187.1_FG011, GRMZM2G176437, GRMZM5G871143, GRMZM2G066158, GRMZM2G329867, GRMZM2G029573, GRMZM2G124809, GRMZM2G001772, AC193319.3_FG004,
GRMZM2G124495, GRMZM2G068575, GRMZM2G409372, GRMZM2G082372, GRMZM2G125969, AC199421.3_FG001, GRMZM2G070356, GRMZM5G806638, GRMZM2G090328, GRMZM2G039000, GRMZM2G177084, GRMZM2G120300, GRMZM2G115499, GRMZM2G025062, GRMZM2G038013, GRMZM2G069830, GRMZM2G113252, GRMZM2G463705, GRMZM2G454399, GRMZM2G167698, GRMZM2G565140, GRMZM2G397785, GRMZM2G075058, GRMZM2G460814, GRMZM2G091265,
GRMZM2G129375, GRMZM5G832821, GRMZM2G407347, AC177908.3_FG006, GRMZM2G366301, GRMZM2G434363, GRMZM2G300610, GRMZM2G047308, GRMZM2G072456, GRMZM2G088208, GRMZM2G340935, GRMZM2G121269, GRMZM2G447328, GRMZM2G048455, GRMZM2G088847, GRMZM2G101818, GRMZM2G351239, GRMZM5G892405, AC194633.3_FG014, GRMZM5G833299, GRMZM2G349103, GRMZM5G869350, GRMZM2G014805, GRMZM6G477257, GRMZM2G066749,
GRMZM2G700870, GRMZM5G871093, GRMZM2G436084, GRMZM2G076631, GRMZM2G099980, GRMZM2G448605, GRMZM2G054418, GRMZM5G878383, pco137813, GRMZM2G008642, GRMZM2G427408, GRMZM2G134749, GRMZM2G361220, GRMZM2G165383, GRMZM5G829396, GRMZM2G004183, GRMZM2G082823, GRMZM2G031580, GRMZM2G007012, GRMZM2G701635, GRMZM2G059088, GRMZM2G069932, GRMZM2G377185, GRMZM2G097258, GRMZM2G149587,
GRMZM2G126700, GRMZM2G436455, GRMZM6G332242, AC196978.5_FG002, GRMZM2G151195, AC149475.2_FG005, GRMZM2G090910, GRMZM2G147390, GRMZM2G113156, GRMZM2G152156, GRMZM2G171994, GRMZM2G138589, pho1, GRMZM2G093643, GRMZM2G178333, GRMZM2G459099, GRMZM2G702968, GRMZM2G155954, GRMZM2G176568, GRMZM2G005954, GRMZM2G015349, GRMZM2G054969, GRMZM2G008715, AC194485.3_FG002, GRMZM2G115635,
GRMZM2G005444, AC212351.4_FG001, GRMZM5G871222, GRMZM2G420883, GRMZM2G131650, GRMZM2G162460, GRMZM5G857459, GRMZM2G060355, GRMZM2G112756, GRMZM2G044100, GRMZM2G170413, GRMZM5G883417, AC195378.3_FG001, GRMZM5G841805, GRMZM2G181081, GRMZM2G141205, GRMZM2G000576, GRMZM2G096303, GRMZM5G863015, GRMZM2G532534, GRMZM2G122935, GRMZM2G064370, GRMZM2G443715, GRMZM2G494186, GRMZM2G148624,
GRMZM2G036365, GRMZM2G151553, GRMZM2G000261, GRMZM2G119407, GRMZM2G089936, GRMZM2G034495, GRMZM2G300408, GRMZM2G049025, AC203966.5_FG003, GRMZM2G174210, GRMZM2G121063, GRMZM5G807019, GRMZM2G083402, GRMZM5G829563, GRMZM2G347978, AC205813.4_FG008, GRMZM2G381071, GRMZM2G079034, GRMZM2G133198, GRMZM2G383088, GRMZM2G157649, GRMZM2G105307, GRMZM2G156692, GRMZM2G319634, GRMZM2G123607,
GRMZM2G075436, GRMZM2G103445, GRMZM2G112263, GRMZM2G460012, GRMZM2G325131, GRMZM2G070659, GRMZM2G043464, GRMZM2G378547, GRMZM2G702699, GRMZM2G096693, GRMZM2G025414, GRMZM2G439198, GRMZM2G701063, GRMZM2G038991, GRMZM5G871418, GRMZM2G181111, GRMZM2G339848, GRMZM2G125044, GRMZM2G028622, GRMZM2G312061, GRMZM2G069177, GRMZM2G363715, AC202930.4_FG008, GRMZM5G809361, GRMZM2G377663,
GRMZM2G043799, GRMZM2G014653, GRMZM5G848768, GRMZM2G043250, GRMZM2G170128, GRMZM2G322351, AC199054.3_FG007, GRMZM2G140991, GRMZM2G412981, GRMZM5G815369, GRMZM2G113470, GRMZM2G134219, GRMZM2G052241, GRMZM2G040298, GRMZM2G116271, GRMZM2G475197, GRMZM2G380438, GRMZM2G364068, GRMZM2G051135, GRMZM2G165255, GRMZM2G006329, GRMZM2G055678, GRMZM2G132614, GRMZM2G137358, GRMZM2G313110,
GRMZM5G867093, GRMZM2G082260, GRMZM2G008748, GRMZM2G130749, GRMZM2G104332, GRMZM2G083875, GRMZM2G159032, GRMZM2G106950, GRMZM2G057733, GRMZM2G473147, GRMZM2G135795, GRMZM2G309594, AC194467.3_FG006, GRMZM2G092147, GRMZM2G011598, GRMZM5G892151, GRMZM2G101460, GRMZM2G439203, GRMZM2G700553, GRMZM5G815768, GRMZM2G064360, GRMZM5G824921, GRMZM2G170941, GRMZM2G132324, GRMZM5G800518,
GRMZM2G009506, GRMZM2G342327, GRMZM2G006620, GRMZM2G139199, GRMZM5G814007, GRMZM2G092072, GRMZM2G303007, GRMZM2G319537, GRMZM2G123815, GRMZM2G044724, GRMZM2G002805, GRMZM2G089618, GRMZM2G454449, GRMZM2G162450, AC194895.3_FG004, GRMZM5G855237, AC211413.4_FG001, GRMZM2G178958, GRMZM2G426004, GRMZM2G115817, GRMZM2G124563, GRMZM5G821611, GRMZM2G367701, GRMZM2G008607, GRMZM2G381473,
AC229978.2_FG002, GRMZM2G055251, GRMZM5G870959, GRMZM2G127559, GRMZM2G472167, GRMZM2G029922, GRMZM2G097132, GRMZM5G893851, GRMZM2G388099, GRMZM2G109165, GRMZM2G039009, GRMZM2G014526, AC191401.3_FG009, GRMZM2G122228, GRMZM2G157156, GRMZM2G034065, GRMZM2G021909, GRMZM2G028604, GRMZM2G473258, GRMZM2G024887, GRMZM2G400938, GRMZM2G418752, GRMZM2G355450, GRMZM2G046274, GRMZM2G106917,
OBAP2A, GRMZM2G317770, GRMZM2G316721, GRMZM2G115841, GRMZM5G833332, GRMZM2G083980, GRMZM2G371056, GRMZM2G030915, GRMZM2G108118, GRMZM2G150796, GRMZM2G034442, GRMZM2G406269, GRMZM2G045732, GRMZM5G858599, GRMZM2G116190, GRMZM2G420715, GRMZM2G322220, GRMZM2G324248, GRMZM2G051767, GRMZM5G877547, AC194974.3_FG001, GRMZM2G180668, GRMZM2G058954, GRMZM2G382427, GRMZM2G343818,
GRMZM2G105184, GRMZM2G153138, GRMZM2G394007, GRMZM2G398527, GRMZM2G018212, GRMZM5G810209, GRMZM2G443814, GRMZM2G149556, GRMZM5G872300, GRMZM2G164665, GRMZM5G844465, GRMZM2G142870, GRMZM2G038152, GRMZM2G589713, GRMZM2G117685, GRMZM2G120579, GRMZM2G472226, GRMZM2G055809, GRMZM2G087395, GRMZM2G118690, GRMZM2G064875, GRMZM2G101245, GRMZM2G453152, GRMZM2G024647, AC186828.3_FG001,
GRMZM2G133189, GRMZM2G041799, GRMZM2G089995, GRMZM2G178753, GRMZM2G045314, GRMZM2G139018, GRMZM2G037113, GRMZM2G166999, AC194104.3_FG007, GRMZM2G371870, GRMZM2G355499, GRMZM2G152793, GRMZM2G113420, GRMZM2G071154, GRMZM5G801953, GRMZM2G121302, GRMZM2G025387, GRMZM2G703853, AC197697.3_FG001, GRMZM2G057567, GRMZM2G367846, GRMZM2G371316, GRMZM2G054588, GRMZM2G034385, GRMZM2G027495,
GRMZM2G163227, GRMZM2G099056, AC234152.1_FG007, GRMZM2G025342, GRMZM2G040515, GRMZM2G147327, AC209858.4_FG004, GRMZM2G023289, GRMZM2G158811, GRMZM2G127911, GRMZM2G702966, GRMZM5G815339, GRMZM2G172132, GRMZM5G839416, GRMZM2G122274, GRMZM2G388855, GRMZM2G018771, GRMZM2G133464, GRMZM2G134517, GRMZM2G157925, GRMZM2G472346, GRMZM2G178767, GRMZM2G081458, GRMZM2G050939, GRMZM2G159811
